# Apoptosis - fly - Nyctereutes procyonoides (raccoon dog)
KEGG pathway npo04214
Organism: Nyctereutes procyonoides (raccoon dog) (Eukaryotes > Animals > Mammals > Carnivora)
Derived from the reference map by orthology, which does not show that the pathway is active here.
Class: Cellular Processes > Cell growth and death

Apoptosis, or programmed cell death, is a critical factor in homeostasis in all multicellular organisms, playing a crucial role in removing excess unwanted cells without stimulation of an immune response. Caspases are the central components of the apoptotic response. In Drosophila, Dark promotes activation of the initiator caspase Dronc. Drosophila inhibitor of apoptosis protein 1 (DIAP1) inhibits Dronc and the effector caspases Drice and Dcp-1. RHG family proteins such as Rpr, Hid, Grim, Sickle, and Jafrac-2 promote cell death, in part by disrupting DIAP1's ability to inhibit caspase activity. Proapoptotic proteins such as caspases and RHG proteins are regulated through multiple pathways. The Drosophila steroid hormone ecdysone mediates cell death by controling the up-regulation of a number of proapoptotic genes. Cytotoxic stress such as DNA damage can activate P53, which in turn induces the expression of RHG genes. Eiger can initiate cell death through an IAP-sensitive cell death pathway via JNK signaling. Hid, a member of the RHG family, is negatively regulated by the epidermal growth factor (EGF) receptor-dependent survival signaling and positively regulated by the tumor suppressors Hippo, Salvador, and Warts.

Interactions and regulation (reference wiring, genes placed by orthology)
- Key: -> activation, -| inhibition, => induced expression, =| repressed expression, --- binding, -+- dissociation, ..> indirect effect, -/- lost interaction, ... state change.
- ELF2/ELF1/ELF4 => CASP7
- PRDX4/PRDX2 -| XIAP
- XIAP -| CASP7; TRAF4
- CASP7 -| BTF3L4; LMNB1/LMNB2; EIF5; PARP1
- TRAF4 -> MAP3K5
- MAP3K5 -> MAPK9/MAPK10/MAPK8 (indirect effect)
- MAPK9/MAPK10/MAPK8 -> JUN (phosphorylation)
- JUN => DUSP10
- DUSP10 -| MAPK9/MAPK10/MAPK8
- EIF2AK3 -> ATF4
- ATF4 -| XIAP (repression)
- HTRA2 -| XIAP
- CASP8 -> CASP7
- EGFR -> KRAS
- KRAS -> BRAF
- BRAF -> MAPK1/MAPK3/129502349 [ERK]
- the complex of STK3 + SAV1 + LATS1/LATS2 -| XIAP (repression)
- ATM -> TP63
- ATR -> TP63
- TRAF6 -> the complex of TAB2 + MAP3K7
- MAP3K7 -> MAP2K7 (phosphorylation)
- MAP2K7 -> MAPK9/MAPK10/MAPK8 (phosphorylation)

Genes
- BTF3L4 (129520635): transcription factor BTF3 homolog 4 isoform X1 [K01527]
- APAF1 (129516890): apoptotic protease-activating factor 1 isoform X1 [K02084]
- BOK (129493799): Bcl-2-related ovarian killer protein [K02561]
- TRAF6 (129494142): TNF receptor-associated factor 6 isoform X1 [K03175; EC 2.3.2.27]
- EIF5 (129496226): translation initiation factor 5 [K03262]
- PRDX4 (129518825): peroxiredoxin 2/4 [K03386; EC 1.11.1.24]
- PRDX2 (129522387): peroxiredoxin 2/4 [K03386; EC 1.11.1.24]
- EGFR (129494118): epidermal growth factor receptor isoform X1 [K04361; EC 2.7.10.1]
- BRAF (129515848): serine/threonine-protein kinase B-raf isoform X1 [K04365; EC 2.7.11.1]
- 129502349: mitogen-activated protein kinase 1/3 [K04371; EC 2.7.11.24]
- MAPK1 (129507918): mitogen-activated protein kinase 1 [K04371; EC 2.7.11.24]
- MAPK3 (129519082): mitogen-activated protein kinase 3 [K04371; EC 2.7.11.24]
- ATF4 (129511576): cyclic AMP-dependent transcription factor ATF-4 [K04374]
- CASP7 (129493702): caspase-7 isoform X1 [K04397; EC 3.4.22.60]
- CASP8 (129523021): caspase-8 [K04398; EC 3.4.22.61]
- TAB2 (129499952): TGF-beta-activated kinase 1 and MAP3K7-binding protein 2 [K04404]
- STK3 (129495738): serine/threonine kinase 3 [K04412]
- MAP3K5 (129509222): LOW QUALITY PROTEIN: mitogen-activated protein kinase kinase kinase 5 [K04426; EC 2.7.11.25]
- MAP3K7 (129512811): mitogen-activated protein kinase kinase kinase 7 isoform X1 [K04427; EC 2.7.11.25]
- MAP2K7 (129521885): dual specificity mitogen-activated protein kinase kinase 7 isoform X1 [K04431; EC 2.7.12.2]
- MAPK9 (129494670): mitogen-activated protein kinase 9 isoform X1 [K04440; EC 2.7.11.24]
- MAPK10 (129501796): mitogen-activated protein kinase 10 isoform X1 [K04440; EC 2.7.11.24]
- MAPK8 (129522825): mitogen-activated protein kinase 8 isoform X1 [K04440; EC 2.7.11.24]
- JUN (129497811): transcription factor Jun [K04448]
- XIAP (129517703): E3 ubiquitin-protein ligase XIAP [K04725; EC 2.3.2.27]
- AIFM1 (129518380): apoptosis-inducing factor 1 [K04727; EC 1.-.-.-]
- ATM (129496600): serine-protein kinase ATM isoform X1 [K04728; EC 2.7.11.1]
- TSPO (129511363): translocator protein [K05770]
- TSPO2 (129512347): translocator protein [K05770]
- MFN2 (129513732): mitofusin-2 [K06030; EC 3.6.5.-]
- ATR (129507041): serine/threonine-protein kinase ATR isoform X1 [K06640; EC 2.7.11.1]
- LMNB1 (129494703): lamin-B1 isoform X1 [K07611]
- LMNB2 (129521578): lamin-B2 isoform X1 [K07611]
- KRAS (129505561): GTPase KRas isoform X1 [K07827]
- RHOT1 (129507794): mitochondrial Rho GTPase 1 isoform X1 [K07870; EC 3.6.5.-]
- HTRA2 (129501268): serine protease HTRA2, mitochondrial [K08669; EC 3.4.21.108]
- 129502969: cytochrome c [K08738]
- 129506647: cytochrome c [K08738]
- 129515281: cytochrome c [K08738]
- 129518214: cytochrome c [K08738]
- LATS1 (129500490): serine/threonine-protein kinase LATS1/2 [K08791; EC 2.7.11.1]
- LATS2 (129504622): serine/threonine-protein kinase LATS1/2 [K08791; EC 2.7.11.1]
- EIF2AK3 (129511084): eukaryotic translation initiation factor 2-alpha kinase 3 [K08860; EC 2.7.11.1]
- ELF2 (129504354): E74-like factor 1/2/4 [K09428]
- ELF1 (129516368): E74-like factor 1/2/4 [K09428]
- ELF4 (129518752): E74-like factor 1/2/4 [K09428]
- TRAF4 (129517250): TNF receptor-associated factor 4 [K09848]
- TP63 (129498920): tumor protein p63 [K10149]
- BIRC6 (129510798): baculoviral IAP repeat-containing protein 6 isoform X1 [K10586; EC 2.3.2.23]
- SAV1 (129496260): scaffold protein salvador [K16686]
- DNM1L (129505536): dynamin-1-like protein isoform X1 [K17065; EC 3.6.5.5]
- DUSP10 (129515279): dual specificity protein phosphatase 10 [K20216; EC 3.1.3.16, 3.1.3.48]
- PARP1 (129508973): poly [ADP-ribose] polymerase 1 [K24070; EC 2.4.2.30]
